# Protein biosynthesis > organelle machinery > mitochondrial ribosome > large ribosomal subunit proteome > component mtRPL6

Organism: Medicago truncatula
Source: MapMan bin assignment (PLAZA 5.0)

Genes assigned to this bin (2):
- Medtr1g077690
- Medtr1g090700

Identifier: 17.7.1.1.7
Parent bin: Protein biosynthesis > organelle machinery > mitochondrial ribosome > large ribosomal subunit proteome
